Arginine and proline metabolism in Mycobacterium intracellulare ATCC 13950
Subsystem of EMBL GEMs Mycobacterium intracellulare ATCC 13950, a genome-scale metabolic model of Mycobacterium intracellulare ATCC 13950. It holds 33 reactions and 27 genes.
The model file names no subsystems; reactions are grouped by the subsystem or pathway that their identifiers have in BiGG, VMH, KEGG or MetaCyc, so a group may be only a fragment of its pathway.

1. Acetylornithine deacetylase (ACODA), EC 3.5.1.16
   N2-Acetyl-L-ornithine + H2O -> Acetate + Ornithine  (cytosol)
   Genes: WP_014380004.1

2. Ornithine carbamoyltransferase (OCBT), EC 2.1.3.3
   Carbamoyl phosphate + Ornithine <-> L-Citrulline + H+ + Phosphate  (cytosol)
   Genes: argF

3. Argininosuccinate synthase (ARGSS), EC 6.3.4.5
   L-Aspartate + ATP + L-Citrulline -> AMP + N(omega)-(L-Arginino)succinate + H+ + Diphosphate  (cytosol)
   Genes: OCU_RS39270

4. Argininosuccinate lyase (ARGSL), EC 4.3.2.1
   N(omega)-(L-Arginino)succinate <-> L-Arginine + Fumarate  (cytosol)
   Genes: argH

5. Arginine decarboxylase (ARGDC), EC 4.1.1.19
   L-Arginine + H+ -> Agmatine + CO2  (cytosol)
   Genes: OCU_RS34870 or OCU_RS40710

6. Agmatinase (AGMT), EC 3.5.3.11
   Agmatine + H2O -> Putrescine + Urea  (cytosol)

7. Putrescine Transaminase (PTRCTA), EC 2.6.1.82
   2-Oxoglutarate + Putrescine -> 4-Aminobutanal + L-Glutamate  (cytosol)

8. Aminobutyraldehyde dehydrogenase (ABUTD), EC 1.2.1.3
   4-Aminobutanal + H2O + NAD+ -> 4-Aminobutanoate + 2 H+ + NADH  (cytosol)
   Genes: OCU_RS37545

9. 4-aminobutyrate transaminase (ABTA), EC 2.6.1.19
   4-Aminobutanoate + 2-Oxoglutarate -> L-Glutamate + Succinic semialdehyde  (cytosol)
   Genes: gabT or lat

10. N-acetylglutamate synthase (ACGS), EC 2.3.1.1
   Acetyl-CoA + L-Glutamate -> N-Acetyl-L-glutamate + CoA + H+  (cytosol)
   Genes: argJ or OCU_RS41825

11. Acetylglutamate kinase (ACGK), EC 2.7.2.8
   N-Acetyl-L-glutamate + ATP -> N-Acetyl-L-glutamyl 5-phosphate + ADP  (cytosol)
   Genes: argB

12. N-acetyl-g-glutamyl-phosphate reductase (AGPR), EC 1.2.1.38
   N-Acetyl-L-glutamate 5-semialdehyde + NADP+ + Phosphate <-> N-Acetyl-L-glutamyl 5-phosphate + H+ + NADPH  (cytosol)
   Genes: WP_014380325.1

13. Acetylornithine transaminase (ACOTA), EC 2.6.1.11
   N2-Acetyl-L-ornithine + 2-Oxoglutarate <-> N-Acetyl-L-glutamate 5-semialdehyde + L-Glutamate  (cytosol)
   Genes: OCU_RS39285

14. N-acetylornithine deacetylase (NACODA)
   N-Acetyl-L-glutamate 5-semialdehyde + H2O -> Acetate + L-Glutamate 5-semialdehyde  (cytosol)
   Genes: WP_014380004.1

15. L-glutamate 5-semialdehyde dehydratase (spontaneous) (G5SADs)
   L-Glutamate 5-semialdehyde -> 1-Pyrroline-5-carboxylate + H+ + H2O  (cytosol)
   Genes: none (spontaneous)

16. 1-pyrroline-5-carboxylate dehydrogenase (P5CD), EC 1.5.1.12
   1-Pyrroline-5-carboxylate + 2 H2O + NAD+ -> L-Glutamate + H+ + NADH  (cytosol)
   Genes: pruA

17. Glutamate 5-kinase (GLU5K), EC 2.7.2.11
   ATP + L-Glutamate -> ADP + L-Glutamate 5-phosphate  (cytosol)
   Genes: proB

18. Glutamate-5-semialdehyde dehydrogenase (G5SD), EC 1.2.1.41
   L-Glutamate 5-phosphate + H+ + NADPH -> L-Glutamate 5-semialdehyde + NADP+ + Phosphate  (cytosol)
   Genes: WP_036390577.1

19. Glutamate 5 semialdehyde dehydrogenase (G5SD2), EC 1.2.1.41
   L-Glutamate 5-phosphate + H+ + NADH -> L-Glutamate 5-semialdehyde + NAD+ + Phosphate  (cytosol)
   Genes: WP_036390577.1

20. 2-keto-4-methylthiobutyrate transamination (UNK3), EC 2.6.1.5, 2.6.1.57
   L-Glutamate + 2-keto-4-methylthiobutyrate -> 2-Oxoglutarate + L-Methionine  (cytosol)
   Genes: OCU_RS32675

21. Pyrroline-5-carboxylate reductase (P5CR), EC 1.5.1.2
   1-Pyrroline-5-carboxylate + 2 H+ + NADPH -> NADP+ + L-Proline  (cytosol)
   Genes: WP_008261189.1

22. Proline dehydrogenase (PROD2), EC 1.5.99.8
   FAD + L-Proline -> 1-Pyrroline-5-carboxylate + FADH2 + H+  (cytosol)
   Genes: OCU_RS31060

23. Pyrroline-5-carboxylate reductase(nadh) (P5CRx), EC 1.5.99.8
   1-Pyrroline-5-carboxylate + 2 H+ + NADH -> NAD+ + L-Proline  (cytosol)
   Genes: WP_008261189.1

24. Succinate-semialdehyde dehydrogenase (NAD) (SSALx), EC 1.2.1.24
   H2O + NAD+ + Succinic semialdehyde -> 2 H+ + NADH + Succinate  (cytosol)
   Genes: OCU_RS28940 or (OCU_RS39005 and OCU_RS48485)

25. Succinate-semialdehyde dehydrogenase (NADP) (SSALy), EC 1.2.1.79
   H2O + NADP+ + Succinic semialdehyde -> 2 H+ + NADPH + Succinate  (cytosol)
   Genes: OCU_RS49350 or OCU_RS39005 or OCU_RS48485 or (OCU_RS39005 and OCU_RS48485)

26. Spermidine synthase (SPMS), EC 2.5.1.16
   S-Adenosylmethioninamine + Putrescine -> 5-Methylthioadenosine + H+ + Spermidine  (cytosol)
   Genes: OCU_RS41030

27. 5  methylthioadenosine phosphorylase (MTAP), EC 2.4.2.28
   5-Methylthioadenosine + Phosphate -> Adenine + 5-Methylthio-5-deoxy-D-ribose 1-phosphate  (cytosol)
   Genes: WP_009952550.1

28. 5-methylthioribose-1-phosphate isomerase (MTRI), EC 5.3.1.23
   5-Methylthio-5-deoxy-D-ribose 1-phosphate <-> 5-Methylthio-5-deoxy-D-ribulose 1-phosphate  (cytosol)

29. 5-Methylthio-5-deoxy-D-ribulose 1-phosphate dehydratase (MDRPD), EC 4.2.1.109
   5-Methylthio-5-deoxy-D-ribulose 1-phosphate -> H2O + 2,3-diketo-5-methylthio-1-phosphopentane  (cytosol)

30. 2,3-diketo-5-methylthio-1-phosphopentane degradation reaction (DKMPPD3)
   3 H2O + 2 NAD+ + 2,3-diketo-5-methylthio-1-phosphopentane -> Formate + 4 H+ + 2 NADH + Phosphate + 2-keto-4-methylthiobutyrate  (cytosol)

31. Ornithine Decarboxylase (ORNDC), EC 4.1.1.17
   H+ + Ornithine -> CO2 + Putrescine  (cytosol)
   Genes: OCU_RS34870

32. Adenosylmethionine decarboxylase (ADMDC), EC 4.1.1.50
   S-Adenosyl-L-methionine + H+ -> S-Adenosylmethioninamine + CO2  (cytosol)

33. Carbamoyl-phosphate synthase (glutamine-hydrolysing) (CBPS), EC 6.3.5.5
   2 ATP + L-Glutamine + H2O + Bicarbonate -> 2 ADP + Carbamoyl phosphate + L-Glutamate + 2 H+ + Phosphate  (cytosol)
   Genes: carA

Genes: gabT, lat, OCU_RS37545, argB, argJ, OCU_RS41825, WP_014380004.1, OCU_RS39285, WP_014380325.1, OCU_RS34870, OCU_RS40710, argH, OCU_RS39270, carA, WP_036390577.1, proB, WP_009952550.1, argF, pruA, WP_008261189.1, OCU_RS31060, OCU_RS41030, OCU_RS28940, OCU_RS39005, OCU_RS48485, OCU_RS49350, OCU_RS32675